Pathway: Cationic antimicrobial peptide (CAMP) resistance - Paracoccus albus
KEGG pathway pals01503
Organism: Paracoccus albus (Prokaryotes > Bacteria > Alphaproteobacteria > Paracoccus)
Projected from a reference pathway through KEGG orthologs, so not all of it need apply to this organism.
Only part of this genome's gene assignments is listed here.
Class: Human Diseases > Drug resistance: antimicrobial

Interactions and regulation (reference wiring, genes placed by orthology)
PAF20_17475 [acrA] binds PAF20_07440 [acrB].
lpxA activates KDO2-lipid A.

Genes
lpxA (PAF20_05090): UDP-N-acetylglucosamine acyltransferase [K00677; EC 2.3.1.129]
PAF20_17475: efflux RND transporter periplasmic adaptor subunit [K03585]
PAF20_07440: multidrug efflux RND transporter permease subunit [K18138]
